Organism: Cucumis sativus. PlantSEED functional roles with their genes and reactions; genes were assigned by protein similarity to curated Arabidopsis enzymes.

Formate dehydrogenase (EC 1.2.1.2)
  genes: Cucsa.339670.1
  NAD + Formate <=> NADH + CO2

PlantSEED subsystem: One-carbon metabolism.
Class: Other
MetaCyc pathways covered: formate oxidation to CO2